Fatty acid activation in Actinopolyspora righensis DSM 45501
Subsystem of EMBL GEMs Actinopolyspora righensis DSM 45501, a genome-scale metabolic model of Actinopolyspora righensis DSM 45501. It holds 6 reactions and 6 genes.
The model file names no subsystems; reactions are grouped by the subsystem or pathway that their identifiers have in BiGG, VMH, KEGG or MetaCyc, so a group may be only a fragment of its pathway.

1. Fatty acid  CoA ligase  hexadecanoate (FACOAL160), EC 6.2.1.3
   ATP + CoA + Hexadecanoate (n-C16:0) → AMP + Palmitoyl-CoA (n-C16:0CoA) + Diphosphate  (cytosol)
   Genes: WP_092977321.1 or WP_092977360.1 or WP_092977816.1 or WP_092978789.1 or WP_092979253.1

2. Fatty acid  CoA ligase  hexadecenoate (FACOAL161)
   ATP + CoA + Hexadecenoate (n-C16:1) → AMP + Hexadecenoyl-CoA (n-C16:1CoA) + Diphosphate  (cytosol)
   Genes: WP_092977321.1 or WP_092977360.1 or WP_092977816.1 or WP_092978789.1

3. Fatty acid  CoA ligase  octadecanoate (FACOAL180), EC 6.2.1.3
   ATP + CoA + Octadecanoate (n-C18:0) → AMP + Diphosphate + Stearoyl-CoA (n-C18:0CoA)  (cytosol)
   Genes: WP_092977321.1

4. Fatty acid  CoA ligase  octadecenoate (FACOAL181)
   ATP + CoA + Octadecenoate (n-C18:1) → AMP + Octadecenoyl-CoA (n-C18:1CoA) + Diphosphate  (cytosol)
   Genes: WP_092925057.1 or WP_092977321.1 or WP_092977360.1 or WP_092977816.1 or WP_092978789.1

5. Fatty-acid--CoA ligase (FACOAL200)
   ATP + CoA + Arachidic acid → AMP + Diphosphate + Arachidyl coenzyme A  (cytosol)
   Genes: WP_092977321.1

6. Fatty-acid--CoA ligase (octanoate) (FACOAL80), EC 6.2.1.3
   ATP + CoA + Octanoate (n-C8:0) → AMP + Octanoyl-CoA (n-C8:0CoA) + Diphosphate  (cytosol)
   Genes: WP_092977321.1

Genes: WP_092977321.1, WP_092977360.1, WP_092977816.1, WP_092978789.1, WP_092979253.1, WP_092925057.1